A KEGG organism pathway
Organism: Candidatus Thiothrix putei (Prokaryotes > Bacteria > other Gammaproteobacteria > Thiothrix)
Genes are placed on KEGG's reference pathway by orthology. The organism may not use every step.
Only part of this genome's gene assignments is listed here.

Reactions:
UDP-alpha-D-galactose <=> UDP-glucose. UDP-glucose <=> UDP-alpha-D-galactose (R00291, EC 5.1.3.2). Catalysed by UDP-glucose 4-epimerase: galE (QJT81_13670).
D-Tagatose 6-phosphate <=> D-Tagatose 1,6-bisphosphate. D-Tagatose 6-phosphate + ATP <=> D-Tagatose 1,6-bisphosphate + ADP (R03236, EC 2.7.1.11). Catalysed by ATP-dependent phosphofructokinase / diphosphate-dependent phosphofructokinase: QJT81_03310.
alpha-D-Glucose <=> alpha-D-Glucose 6-phosphate. ATP + alpha-D-Glucose <=> ADP + alpha-D-Glucose 6-phosphate (R01786, EC 2.7.1.2). Catalysed by glucokinase: glk (QJT81_00610).
D-Glucose 1-phosphate <=> UDP-glucose. UTP + D-Glucose 1-phosphate <=> Diphosphate + UDP-glucose (R00289, EC 2.7.7.9). Catalysed by UTP--glucose-1-phosphate uridylyltransferase: galU (QJT81_06470).

Name of this pathway: Galactose metabolism - Candidatus Thiothrix putei
KEGG pathway tput00052
Class: Metabolism > Carbohydrate metabolism
